Nucleotide interconversion in Collinsella aerofaciens ERR2230090
Subsystem of AGORA2 Collinsella aerofaciens ERR2230090, a genome-scale metabolic model of Collinsella aerofaciens ERR2230090, version 2.01. It holds 40 reactions and 18 genes.

1. Adenylate Kinase (ADK1), EC 2.7.4.3
   AMP + ATP <=> 2 ADP  (cytosol)
   Genes: ERR2230090.contigs.RAST.CDS.817

2. ADPribose Diphosphatase (ADPRDP), EC 3.6.1.13
   ADPribose + H2O => AMP + 2 H+ + alpha-D-Ribose 5-phosphate  (cytosol)
   Genes: ERR2230090.contigs.RAST.CDS.542

3. Adenylosuccinate Synthase (ADSS), EC 6.3.4.4
   L-aspartate + GTP + IMP => N6-(1,2-Dicarboxyethyl)-AMP + GDP + 2 H+ + phosphate  (cytosol)
   Genes: ERR2230090.contigs.RAST.CDS.540

4. 3, 5-Bisphosphate Nucleotidase (BPNT), EC 3.1.3.7, 3.1.3.97
   H2O + adenosine 3,5-bismonophosphate(4-) => AMP + phosphate  (cytosol)

5. Cytidylate Kinase (CMP) (CYTK1), EC 2.7.4.14, 2.7.4.25
   ATP + CMP <=> ADP + CDP  (cytosol)
   Genes: ERR2230090.contigs.RAST.CDS.1640 or ERR2230090.contigs.RAST.CDS.562

6. Nucleoside-Diphosphate Kinase (ATP:CDP) (NDPK3), EC 2.7.4.6
   ATP + CDP <=> ADP + CTP  (cytosol)
   Genes: ERR2230090.contigs.RAST.CDS.1899

7. ribonucleoside-triphosphate reductase (CTP) (RNTR3), EC 1.17.4.2
   CTP + Reduced thioredoxin => dCTP + H2O + Oxidized thioredoxin  (cytosol)
   Genes: ERR2230090.contigs.RAST.CDS.388

8. Nucleoside-Diphosphate Kinase (ATP:dCDP) (NDPK7), EC 2.7.4.6
   ATP + dCDP <=> ADP + dCTP  (cytosol)
   Genes: ERR2230090.contigs.RAST.CDS.1899

9. Cytidylate Kinase (dCMP) (CYTK2), EC 2.7.4.13, 2.7.4.14, 2.7.4.25
   ATP + dCMP <=> ADP + dCDP  (cytosol)
   Genes: ERR2230090.contigs.RAST.CDS.562 or ERR2230090.contigs.RAST.CDS.1640

10. Deoxyguanylate Kinase (dGMP:ATP) (DGK1), EC 2.7.4.12, 2.7.4.13, 2.7.4.8
   ATP + dGMP <=> ADP + dGDP  (cytosol)
   Genes: ERR2230090.contigs.RAST.CDS.1573

11. Nucleoside-Diphosphate Kinase (ATP:dGDP) (NDPK5), EC 2.7.4.6
   ATP + dGDP <=> ADP + dGTP  (cytosol)
   Genes: ERR2230090.contigs.RAST.CDS.1899

12. Nucleoside triphosphate tripolyhydrolase (NTPTP1), EC 3.1.5.1
   dGTP + H2O => Deoxyguanosine + triphosphate(5-)  (cytosol)
   Genes: ERR2230090.contigs.RAST.CDS.1141

13. adenylate kinase (Inorganic triphosphate) (ADK2), EC 2.7.4.3
   AMP + triphosphate(5-) <=> ADP + Diphosphate  (cytosol)
   Genes: ERR2230090.contigs.RAST.CDS.817

14. Deoxyuridine Phosphorylase (DURIPP), EC 2.4.2.1, 2.4.2.2, 2.4.2.3, 2.4.2.4
   Deoxyuridine + phosphate <=> 2-Deoxy-D-ribose 1-phosphate + uracil  (cytosol)
   Genes: ERR2230090.contigs.RAST.CDS.1132

15. Guanosine ribohydrolase (GNNUC), EC 3.2.2.1
   Guanosine + H2O => Guanine + D-ribose  (cytosol)
   Genes: ERR2230090.contigs.RAST.CDS.12

16. IMP Dehydrogenase (IMPD), EC 1.1.1.205
   H2O + IMP + NAD+ => H+ + NADH + Xanthosine 5-phosphate  (cytosol)
   Genes: ERR2230090.contigs.RAST.CDS.1115

17. GMP Synthase (GMPS2), EC 6.3.5.2
   ATP + L-glutamine + H2O + Xanthosine 5-phosphate => AMP + L-glutamate + GMP + 2 H+ + Diphosphate  (cytosol)
   Genes: ERR2230090.contigs.RAST.CDS.1754

18. Guanylate Kinase (GMP:ATP) (GK1), EC 2.7.4.8
   ATP + GMP <=> ADP + GDP  (cytosol)
   Genes: ERR2230090.contigs.RAST.CDS.1573

19. guanylate kinase (GMPdATP) (GK2), EC 2.7.4.8
   dATP + GMP <=> dADP + GDP  (cytosol)
   Genes: ERR2230090.contigs.RAST.CDS.1573

20. Nucleoside-Diphosphate Kinase (ATP:dADP) (NDPK8), EC 2.7.4.6
   ATP + dADP <=> ADP + dATP  (cytosol)
   Genes: ERR2230090.contigs.RAST.CDS.1899

21. ATP:AMP Phosphotransferase Ec:2.7.4.11 (r0345)
   ATP + dAMP(2-) <=> ADP + dADP  (cytosol)
   Genes: ERR2230090.contigs.RAST.CDS.817

22. Inosine hydrolase (INSH), EC 3.2.2.8
   H2O + Inosine => Hypoxanthine + D-ribose  (cytosol)
   Genes: ERR2230090.contigs.RAST.CDS.12

23. hypoxanthine dehydrogenase (HXAND), EC 1.17.1.4
   H2O + Hypoxanthine + NAD+ => H+ + NADH + Xanthine  (cytosol)
   Genes: ERR2230090.contigs.RAST.CDS.849 or ERR2230090.contigs.RAST.CDS.849

24. Purine-Nucleoside Phosphorylase (Xanthosine) (PUNP7), EC 2.4.2.-, 2.4.2.1
   phosphate + xanthosine <=> alpha-D-Ribose 1-phosphate + Xanthine  (cytosol)
   Genes: ERR2230090.contigs.RAST.CDS.1132

25. Purine-Nucleoside Phosphorylase (Adenosine) (PUNP1), EC 2.4.2.1
   Adenosine + phosphate <=> Adenine + alpha-D-Ribose 1-phosphate  (cytosol)
   Genes: ERR2230090.contigs.RAST.CDS.1132

26. adenine deaminase (ADD), EC 3.5.4.2
   Adenine + H2O + H+ => Hypoxanthine + Ammonium  (cytosol)
   Genes: ERR2230090.contigs.RAST.CDS.802

27. Nucleoside-Diphosphate Kinase (ATP:GDP) (NDPK1), EC 2.7.4.6
   ATP + GDP <=> ADP + GTP  (cytosol)
   Genes: ERR2230090.contigs.RAST.CDS.1899

28. Nucleoside-Diphosphate Kinase (ATP:UDP) (NDPK2), EC 2.7.4.6
   ATP + UDP <=> ADP + UTP  (cytosol)
   Genes: ERR2230090.contigs.RAST.CDS.1899

29. CTP Synthase (NH3) (CTPS1), EC 6.3.4.2
   ATP + Ammonium + UTP => ADP + CTP + 2 H+ + phosphate  (cytosol)
   Genes: ERR2230090.contigs.RAST.CDS.1941

30. ribonucleoside-triphosphate reductase (UTP) (RNTR4), EC 1.17.4.2
   Reduced thioredoxin + UTP => dUTP + H2O + Oxidized thioredoxin  (cytosol)
   Genes: ERR2230090.contigs.RAST.CDS.388

31. Nucleoside-Diphosphate Kinase (ATP:dUDP) (NDPK6), EC 2.7.4.6
   ATP + dUDP <=> ADP + dUTP  (cytosol)
   Genes: ERR2230090.contigs.RAST.CDS.1899

32. ribonucleoside-triphosphate reductase (ATP) (RNTR1), EC 1.17.4.2
   ATP + Reduced thioredoxin => dATP + H2O + Oxidized thioredoxin  (cytosol)
   Genes: ERR2230090.contigs.RAST.CDS.388

33. ribonucleoside-triphosphate reductase (GTP) (RNTR2), EC 1.17.4.2
   GTP + Reduced thioredoxin => dGTP + H2O + Oxidized thioredoxin  (cytosol)
   Genes: ERR2230090.contigs.RAST.CDS.388

34. Thymidylate Synthase (TMDS), EC 2.1.1.45
   dUMP + 5,10-Methylenetetrahydrofolate => 7,8-Dihydrofolate + dTMP  (cytosol)
   Genes: ERR2230090.contigs.RAST.CDS.51

35. DTMP Kinase (DTMPK), EC 2.7.4.12, 2.7.4.13, 2.7.4.9
   ATP + dTMP => ADP + dTDP  (cytosol)
   Genes: ERR2230090.contigs.RAST.CDS.489

36. Nucleoside-Diphosphate Kinase (ATP:dTDP) (NDPK4), EC 2.7.4.6
   ATP + dTDP <=> ADP + dTTP  (cytosol)
   Genes: ERR2230090.contigs.RAST.CDS.1899

37. UMP Kinase (UMPK), EC 2.7.4.14, 2.7.4.22, 2.7.4.4
   ATP + UMP <=> ADP + UDP  (cytosol)

38. Xanthosine hydrolase (XTSNH), EC 3.2.2.8
   H2O + xanthosine => D-ribose + Xanthine  (cytosol)
   Genes: ERR2230090.contigs.RAST.CDS.12

39. ITPcytidine 5-phosphotransferase (CYTDK3), EC 2.7.4.14
   Cytidine + ITP(3-) => CMP + H+ + IDP(3-)  (cytosol)
   Genes: ERR2230090.contigs.RAST.CDS.1640 or ERR2230090.contigs.RAST.CDS.562

40. Nucleoside-Diphosphate Kinase (ATP:IDP) (NDPK9), EC 2.7.4.6
   ATP + IDP(3-) <=> ADP + ITP(3-)  (cytosol)
   Genes: ERR2230090.contigs.RAST.CDS.1899

Genes: ERR2230090.contigs.RAST.CDS.802, ERR2230090.contigs.RAST.CDS.817, ERR2230090.contigs.RAST.CDS.542, ERR2230090.contigs.RAST.CDS.540, ERR2230090.contigs.RAST.CDS.1941, ERR2230090.contigs.RAST.CDS.1640, ERR2230090.contigs.RAST.CDS.562, ERR2230090.contigs.RAST.CDS.1573, ERR2230090.contigs.RAST.CDS.489, ERR2230090.contigs.RAST.CDS.1132, ERR2230090.contigs.RAST.CDS.1754, ERR2230090.contigs.RAST.CDS.12, ERR2230090.contigs.RAST.CDS.849, ERR2230090.contigs.RAST.CDS.1115, ERR2230090.contigs.RAST.CDS.1899, ERR2230090.contigs.RAST.CDS.1141, ERR2230090.contigs.RAST.CDS.388, ERR2230090.contigs.RAST.CDS.51